3-phenylpropanoate degradation in Mycobacterium paraffinicum

Class: Aromatic compound metabolism. Proteins placed by automatic annotation (unreviewed entries).

Member: 3-carboxyethylcatechol 2,3-dioxygenase (EC 1.13.11.16). Genes: mhpB (BRW65_17300, A0A1Q4HSJ6)
  (2E)-3-(2,3-dihydroxyphenyl)prop-2-enoate + O2 = (2Z,4E,7E)-2-hydroxy-6-oxonona-2,4,7-trienedioate + H(+) [RHEA:25054]
  3-(2,3-dihydroxyphenyl)propanoate + O2 = (2Z,4E)-2-hydroxy-6-oxonona-2,4-dienedioate + H(+) [RHEA:23840]
Member: 3-(3-hydroxy-phenyl)propanoic acid hydroxylase (EC 1.14.13.127). Genes: mhpA (BRW65_17305, A0A1Q4HSN7)
  (2E)-3-(3-hydroxyphenyl)prop-2-enoate + NADH + O2 + H(+) = (2E)-3-(2,3-dihydroxyphenyl)prop-2-enoate + NAD(+) + H2O [RHEA:27846]
  3-(3-hydroxyphenyl)propanoate + NADH + O2 + H(+) = 3-(2,3-dihydroxyphenyl)propanoate + NAD(+) + H2O [RHEA:24785]
